Organism: Thioclava atlantica. Proteins placed by automatic annotation (unreviewed entries).

Sub-pathway: thiamine phosphate from 4-amino-2-methyl-5-diphosphomethylpyrimidine and 4-methyl-5-(2-phosphoethyl)-thiazole
Step 1 of 1: thiamine phosphate synthase (EC 2.5.1.3). Genes: thiE (DW2_14485, A0A085TU19)
  2-(2-carboxy-4-methylthiazol-5-yl)ethyl phosphate + 4-amino-2-methyl-5-(diphosphooxymethyl)pyrimidine + 2 H(+) = thiamine phosphate + CO2 + diphosphate [RHEA:47848]
  2-[(2R,5Z)-2-carboxy-4-methylthiazol-5(2H)-ylidene]ethyl phosphate + 4-amino-2-methyl-5-(diphosphooxymethyl)pyrimidine + 2 H(+) = thiamine phosphate + CO2 + diphosphate [RHEA:47844]
  4-methyl-5-(2-phosphooxyethyl)-thiazole + 4-amino-2-methyl-5-(diphosphooxymethyl)pyrimidine + H(+) = thiamine phosphate + diphosphate [RHEA:22328]

Not placed at a step:
Member: phosphomethylpyrimidine synthase (EC 4.1.99.17). Genes: thiC (DW2_14465, A0A085TU15)
  5-amino-1-(5-phospho-beta-D-ribosyl)imidazole + S-adenosyl-L-methionine = 4-amino-2-methyl-5-(phosphooxymethyl)pyrimidine + CO + 5'-deoxyadenosine + formate + L-methionine + 3 H(+) [RHEA:24840]
Member: thiazole synthase (EC 2.8.1.10). Genes: thiG (DW2_14480, A0A085TU18)
  [ThiS sulfur-carrier protein]-C-terminal-Gly-aminoethanethioate + 2-iminoacetate + 1-deoxy-D-xylulose 5-phosphate = [ThiS sulfur-carrier protein]-C-terminal Gly-Gly + 2-[(2R,5Z)-2-carboxy-4-methylthiazol-5(2H)-ylidene]ethyl phosphate + 2 H2O + H(+) [RHEA:26297]
Other members. Genes: DW2_14470 (A0A085TU16), DW2_14495 (A0A085TU21)

Pathway: thiamine diphosphate biosynthesis (cofactor biosynthesis) in Thioclava atlantica.
